Organism: Duganella guangzhouensis. Proteins placed by automatic annotation (unreviewed entries).

Sub-pathway: chorismate from D-erythrose 4-phosphate and phosphoenolpyruvate
Step 1 of 7: 3-deoxy-7-phosphoheptulonate synthase (EC 2.5.1.54). Genes: aroG (GJ699_15280, A0A6I2L0C8), GJ699_21830 (A0A6I2L4C5)
  D-erythrose 4-phosphate + phosphoenolpyruvate + H2O = 7-phospho-2-dehydro-3-deoxy-D-arabino-heptonate + phosphate [RHEA:14717]
Step 2 of 7: 3-dehydroquinate synthase (EC 4.2.3.4); shikimate kinase (EC 2.7.1.71). Genes: aroB (GJ699_27365, A0A6I2L7I6)
  7-phospho-2-dehydro-3-deoxy-D-arabino-heptonate = 3-dehydroquinate + phosphate [RHEA:21968]
  shikimate + ATP = 3-phosphoshikimate + ADP + H(+) [RHEA:13121]
Step 3 of 7: 3-dehydroquinate dehydratase (EC 4.2.1.10). Genes: aroQ (GJ699_15780, A0A6I2L0T3), aroQ (GJ699_22425, A0A6I2L4P6)
  3-dehydroquinate = 3-dehydroshikimate + H2O [RHEA:21096]
Step 4 of 7: shikimate dehydrogenase (NADP(+)) (EC 1.1.1.25). Genes: aroE (GJ699_22385, A0A6I2L4T1)
  shikimate + NADP(+) = 3-dehydroshikimate + NADPH + H(+) [RHEA:17737]
Step 6 of 7: 3-phosphoshikimate 1-carboxyvinyltransferase (EC 2.5.1.19). Genes: aroA (GJ699_31145, A0A6I2LCE7)
  3-phosphoshikimate + phosphoenolpyruvate = 5-O-(1-carboxyvinyl)-3-phosphoshikimate + phosphate [RHEA:21256]
Step 7 of 7: chorismate synthase (EC 4.2.3.5). Genes: aroC (GJ699_29600, A0A6I2LAH2)
  5-O-(1-carboxyvinyl)-3-phosphoshikimate = chorismate + phosphate [RHEA:21020]

Pathway: chorismate biosynthesis (metabolic intermediate biosynthesis) in Duganella guangzhouensis.
